One subsystem of 627089.4 (emmamglass/ProbioticsAndWomensHealth), a genome-scale metabolic model of Mycobacterium simulans: 43 reactions and 104 genes.
The model file names no subsystems; reactions are grouped by the subsystem or pathway that their identifiers have in BiGG, VMH, KEGG or MetaCyc, so a group may be only a fragment of its pathway.
Gene identifiers with a prefix, such as mir:OCQ_27220, appear to be sequence matches in KEGG and can belong to other species.

reaction | equation | compartment | EC | gene rule | PMID
(3R)-3-Hydroxypalmitoyl-[acyl-carrier-protein]:NADP+ oxidoreductase | NADP + R-3-hydroxypalmitoyl-acyl-carrierprotein- + 2 H+ ⇌ NADPH + 3-oxohexadecanoyl-acp | cytosol | 1.1.1.100, 2.3.1.85, 2.3.1.86 | mir:OCQ_27220 or mkn:MKAN_15770 or mcz:BN45_50912 or mmi:MMAR_5288 or sacg:FDZ84_06455 or spha:D3Y57_03255 or play:DNR44_017515 or orm:HTY61_00400 or mli:MULP_05306 or hqi:H9L05_06265 or mmal:CKJ54_03775 or dwd:DSCW_59070 or dwd:DSCW_59060 or osg:BST96_13810 or ssan:NX02_03085 or mrh:MycrhN_3937 or mrd:Mrad2831_1897 or hsn:DV733_04320 or rhod:AOT96_05900 or blas:BSY18_2734 or pko:PKOR_18575 or sma:SAVERM_7259 or amn:RAM_07280 or bja:bll1230 or rer:RER_51740 or hsw:Hsw_3053 or mnv:MNVI_02970 or brw:GOP56_10450 or aba:Acid345_0265 or mmi:MMAR_4927 or mkn:MKAN_16780 or csan:E3227_01635 or amd:AMED_4941 or mav:MAV_1572 or bsd:BLASA_4409 or sus:Acid_2442 or mgi:Mflv_2071 or bpy:Bphyt_0979 or psyh:D0S48_15960 or orm:HTY61_08155 | -
3-oxoacyl-[acyl-carrier-protein] synthase | Myristoyl-ACP + Malonyl-acyl-carrierprotein- ⇌ CO2 + 3-oxohexadecanoyl-acp + ACP | cytosol | 2.3.1.179, 2.3.1.180, 2.3.1.41 | salu:DC74_5495 or pfla:Pflav_008170 or src:M271_04700 or ahg:AHOG_15040 or mcz:BN45_50912 or psuu:Psuf_016380 or acy:Anacy_3151 or src:M271_39565 or src:M271_40505 or salj:SMD11_1654 or toq:HCG51_04705 or src:M271_05590 or csan:E3227_01635 or msm:MSMEG_1204 or mtj:J112_20430 | -
FabD | Malonyl-CoA + ACP + H+ ⇌ CoA + Malonyl-acyl-carrierprotein- | cytosol | 2.3.1.39, 2.3.1.85, 2.3.1.86 | nno:NONO_c04040 or mcx:BN42_20393 or mcz:BN45_50912 or mkn:MKAN_03335 or csan:E3227_01635 | -
3-oxo-hexanoyl-[acyl-carrier protein] synthase | Butyryl-ACP + Malonyl-acyl-carrierprotein- ⇌ CO2 + 3-Oxohexanoyl-[acp] + ACP | cytosol | 2.3.1.179, 2.3.1.180, 2.3.1.41 | salu:DC74_5495 or pfla:Pflav_008170 or src:M271_04700 or ahg:AHOG_15040 or mcz:BN45_50912 or psuu:Psuf_016380 or acy:Anacy_3151 or src:M271_39565 or src:M271_40505 or salj:SMD11_1654 or toq:HCG51_04705 or src:M271_05590 or csan:E3227_01635 or msm:MSMEG_1204 or mtj:J112_20430 | -
3-Hydroxyhexanoyl-[Acyl-Carrier Protein] Reductase | D-3-Hydroxyhexanoyl-[acp] + NADP ⇌ 3-Oxohexanoyl-[acp] + NADPH | cytosol | 1.1.1.100, 2.3.1.85, 2.3.1.86 | mir:OCQ_27220 or mkn:MKAN_15770 or mcz:BN45_50912 or mmi:MMAR_5288 or sacg:FDZ84_06455 or spha:D3Y57_03255 or play:DNR44_017515 or orm:HTY61_00400 or mli:MULP_05306 or hqi:H9L05_06265 or mmal:CKJ54_03775 or dwd:DSCW_59070 or dwd:DSCW_59060 or osg:BST96_13810 or ssan:NX02_03085 or mrh:MycrhN_3937 or mrd:Mrad2831_1897 or hsn:DV733_04320 or rhod:AOT96_05900 or blas:BSY18_2734 or pko:PKOR_18575 or sma:SAVERM_7259 or amn:RAM_07280 or bja:bll1230 or rer:RER_51740 or hsw:Hsw_3053 or mnv:MNVI_02970 or brw:GOP56_10450 or aba:Acid345_0265 or mmi:MMAR_4927 or mkn:MKAN_16780 or csan:E3227_01635 or amd:AMED_4941 or mav:MAV_1572 or bsd:BLASA_4409 or sus:Acid_2442 or mgi:Mflv_2071 or bpy:Bphyt_0979 or psyh:D0S48_15960 or orm:HTY61_08155 | -
3-oxo-decanoyl-[acyl-carrier protein] synthase | Octanoyl-ACP + Malonyl-acyl-carrierprotein- ⇌ CO2 + 3-oxodecanoyl-acp + ACP | cytosol | 2.3.1.179, 2.3.1.180, 2.3.1.41 | salu:DC74_5495 or pfla:Pflav_008170 or src:M271_04700 or ahg:AHOG_15040 or mcz:BN45_50912 or psuu:Psuf_016380 or acy:Anacy_3151 or src:M271_39565 or src:M271_40505 or salj:SMD11_1654 or toq:HCG51_04705 or src:M271_05590 or csan:E3227_01635 or msm:MSMEG_1204 or mtj:J112_20430 | -
(3R)-3-Hydroxydecanoyl-[acyl-carrier-protein]:NADP+ oxidoreductase | (R)-3-Hydroxydecanoyl-[acyl-carrier protein] + NADP ⇌ 3-oxodecanoyl-acp + NADPH + H+ | cytosol | 1.1.1.100, 2.3.1.85, 2.3.1.86 | mir:OCQ_27220 or mkn:MKAN_15770 or mcz:BN45_50912 or mmi:MMAR_5288 or sacg:FDZ84_06455 or spha:D3Y57_03255 or play:DNR44_017515 or orm:HTY61_00400 or mli:MULP_05306 or hqi:H9L05_06265 or mmal:CKJ54_03775 or dwd:DSCW_59070 or dwd:DSCW_59060 or osg:BST96_13810 or ssan:NX02_03085 or mrh:MycrhN_3937 or mrd:Mrad2831_1897 or hsn:DV733_04320 or rhod:AOT96_05900 or blas:BSY18_2734 or pko:PKOR_18575 or sma:SAVERM_7259 or amn:RAM_07280 or bja:bll1230 or rer:RER_51740 or hsw:Hsw_3053 or mnv:MNVI_02970 or brw:GOP56_10450 or aba:Acid345_0265 or mmi:MMAR_4927 or mkn:MKAN_16780 or csan:E3227_01635 or amd:AMED_4941 or mav:MAV_1572 or bsd:BLASA_4409 or sus:Acid_2442 or mgi:Mflv_2071 or bpy:Bphyt_0979 or psyh:D0S48_15960 or orm:HTY61_08155 | -
Beta-Ketoacyl-Acp Synthetase | Dodecanoyl-ACP + Malonyl-acyl-carrierprotein- ⇌ CO2 + 3-oxotetradecanoyl-acp + ACP | cytosol | 2.3.1.179, 2.3.1.180, 2.3.1.41 | salu:DC74_5495 or pfla:Pflav_008170 or src:M271_04700 or ahg:AHOG_15040 or mcz:BN45_50912 or psuu:Psuf_016380 or acy:Anacy_3151 or src:M271_39565 or src:M271_40505 or salj:SMD11_1654 or toq:HCG51_04705 or src:M271_05590 or csan:E3227_01635 or msm:MSMEG_1204 or mtj:J112_20430 | -
3-Oxo-Meristoyl-[Acyl-Carrier Protein] Reductase | HMA + NADP ⇌ 3-oxotetradecanoyl-acp + NADPH | cytosol | 1.1.1.100, 2.3.1.85, 2.3.1.86 | mir:OCQ_27220 or mkn:MKAN_15770 or mcz:BN45_50912 or mmi:MMAR_5288 or sacg:FDZ84_06455 or spha:D3Y57_03255 or play:DNR44_017515 or orm:HTY61_00400 or mli:MULP_05306 or hqi:H9L05_06265 or mmal:CKJ54_03775 or dwd:DSCW_59070 or dwd:DSCW_59060 or osg:BST96_13810 or ssan:NX02_03085 or mrh:MycrhN_3937 or mrd:Mrad2831_1897 or hsn:DV733_04320 or rhod:AOT96_05900 or blas:BSY18_2734 or pko:PKOR_18575 or sma:SAVERM_7259 or amn:RAM_07280 or bja:bll1230 or rer:RER_51740 or hsw:Hsw_3053 or mnv:MNVI_02970 or brw:GOP56_10450 or aba:Acid345_0265 or mmi:MMAR_4927 or mkn:MKAN_16780 or csan:E3227_01635 or amd:AMED_4941 or mav:MAV_1572 or bsd:BLASA_4409 or sus:Acid_2442 or mgi:Mflv_2071 or bpy:Bphyt_0979 or psyh:D0S48_15960 or orm:HTY61_08155 | -
3-oxo-octanoyl-[acyl-carrier protein] synthase | Hexanoyl-ACP + H+ + Malonyl-acyl-carrierprotein- ⇌ CO2 + 3-oxooctanoyl-acp + ACP | cytosol | 2.3.1.179, 2.3.1.180, 2.3.1.41 | salu:DC74_5495 or pfla:Pflav_008170 or src:M271_04700 or ahg:AHOG_15040 or mcz:BN45_50912 or psuu:Psuf_016380 or acy:Anacy_3151 or src:M271_39565 or src:M271_40505 or salj:SMD11_1654 or toq:HCG51_04705 or src:M271_05590 or csan:E3227_01635 or msm:MSMEG_1204 or mtj:J112_20430 | -
(3R)-3-Hydroxyoctanoyl-[acyl-carrier-protein]:NADP+ oxidoreductase | (R)-3-Hydroxyoctanoyl-[acyl-carrier protein] + NADP ⇌ 3-oxooctanoyl-acp + NADPH + H+ | cytosol | 1.1.1.100, 2.3.1.85, 2.3.1.86 | mir:OCQ_27220 or mkn:MKAN_15770 or mcz:BN45_50912 or mmi:MMAR_5288 or sacg:FDZ84_06455 or spha:D3Y57_03255 or play:DNR44_017515 or orm:HTY61_00400 or mli:MULP_05306 or hqi:H9L05_06265 or mmal:CKJ54_03775 or dwd:DSCW_59070 or dwd:DSCW_59060 or osg:BST96_13810 or ssan:NX02_03085 or mrh:MycrhN_3937 or mrd:Mrad2831_1897 or hsn:DV733_04320 or rhod:AOT96_05900 or blas:BSY18_2734 or pko:PKOR_18575 or sma:SAVERM_7259 or amn:RAM_07280 or bja:bll1230 or rer:RER_51740 or hsw:Hsw_3053 or mnv:MNVI_02970 or brw:GOP56_10450 or aba:Acid345_0265 or mmi:MMAR_4927 or mkn:MKAN_16780 or csan:E3227_01635 or amd:AMED_4941 or mav:MAV_1572 or bsd:BLASA_4409 or sus:Acid_2442 or mgi:Mflv_2071 or bpy:Bphyt_0979 or psyh:D0S48_15960 or orm:HTY61_08155 | -
Acetoacetyl-[Acyl-Carrier Protein] Synthase | Acetyl-ACP + Malonyl-acyl-carrierprotein- ⇌ CO2 + Acetoacetyl-ACP + ACP | cytosol | 2.3.1.179, 2.3.1.180, 2.3.1.41 | salu:DC74_5495 or pfla:Pflav_008170 or src:M271_04700 or ahg:AHOG_15040 or mcz:BN45_50912 or psuu:Psuf_016380 or acy:Anacy_3151 or src:M271_39565 or src:M271_40505 or salj:SMD11_1654 or toq:HCG51_04705 or src:M271_05590 or csan:E3227_01635 or msm:MSMEG_1204 or mtj:J112_20430 | -
(3R)-3-Hydroxybutanoyl-[acyl-carrier protein]:NADP+ oxidoreductase | (R)-3-Hydroxybutanoyl-[acyl-carrier protein] + NADP ⇌ Acetoacetyl-ACP + NADPH | cytosol | 1.1.1.100, 2.3.1.85, 2.3.1.86 | mir:OCQ_27220 or mkn:MKAN_15770 or mcz:BN45_50912 or mmi:MMAR_5288 or sacg:FDZ84_06455 or spha:D3Y57_03255 or play:DNR44_017515 or orm:HTY61_00400 or mli:MULP_05306 or hqi:H9L05_06265 or mmal:CKJ54_03775 or dwd:DSCW_59070 or dwd:DSCW_59060 or osg:BST96_13810 or ssan:NX02_03085 or mrh:MycrhN_3937 or mrd:Mrad2831_1897 or hsn:DV733_04320 or rhod:AOT96_05900 or blas:BSY18_2734 or pko:PKOR_18575 or sma:SAVERM_7259 or amn:RAM_07280 or bja:bll1230 or rer:RER_51740 or hsw:Hsw_3053 or mnv:MNVI_02970 or brw:GOP56_10450 or aba:Acid345_0265 or mmi:MMAR_4927 or mkn:MKAN_16780 or csan:E3227_01635 or amd:AMED_4941 or mav:MAV_1572 or bsd:BLASA_4409 or sus:Acid_2442 or mgi:Mflv_2071 or bpy:Bphyt_0979 or psyh:D0S48_15960 or orm:HTY61_08155 | -
3-oxo-dodecanoyl-[acyl-carrier protein] synthase | Decanoyl-ACP + Malonyl-acyl-carrierprotein- ⇌ CO2 + 3-oxododecanoyl-acp + ACP | cytosol | 2.3.1.179, 2.3.1.180, 2.3.1.41 | salu:DC74_5495 or pfla:Pflav_008170 or src:M271_04700 or ahg:AHOG_15040 or mcz:BN45_50912 or psuu:Psuf_016380 or acy:Anacy_3151 or src:M271_39565 or src:M271_40505 or salj:SMD11_1654 or toq:HCG51_04705 or src:M271_05590 or csan:E3227_01635 or msm:MSMEG_1204 or mtj:J112_20430 | -
3-Oxo-Dodecanoyl-[Acyl-Carrier Protein] Reductase | D-3-Hydroxydodecanoyl-[acp] + NADP ⇌ 3-oxododecanoyl-acp + NADPH | cytosol | 1.1.1.100, 2.3.1.85, 2.3.1.86 | mir:OCQ_27220 or mkn:MKAN_15770 or mcz:BN45_50912 or mmi:MMAR_5288 or sacg:FDZ84_06455 or spha:D3Y57_03255 or play:DNR44_017515 or orm:HTY61_00400 or mli:MULP_05306 or hqi:H9L05_06265 or mmal:CKJ54_03775 or dwd:DSCW_59070 or dwd:DSCW_59060 or osg:BST96_13810 or ssan:NX02_03085 or mrh:MycrhN_3937 or mrd:Mrad2831_1897 or hsn:DV733_04320 or rhod:AOT96_05900 or blas:BSY18_2734 or pko:PKOR_18575 or sma:SAVERM_7259 or amn:RAM_07280 or bja:bll1230 or rer:RER_51740 or hsw:Hsw_3053 or mnv:MNVI_02970 or brw:GOP56_10450 or aba:Acid345_0265 or mmi:MMAR_4927 or mkn:MKAN_16780 or csan:E3227_01635 or amd:AMED_4941 or mav:MAV_1572 or bsd:BLASA_4409 or sus:Acid_2442 or mgi:Mflv_2071 or bpy:Bphyt_0979 or psyh:D0S48_15960 or orm:HTY61_08155 | -
3-Oxoacyl-[Acyl-Carrier-Protein] Synthase Homolog | hexadecanoyl-acp + H+ + Malonyl-acyl-carrierprotein- ⇌ 3-Oxostearoyl-[acp] + CO2 + ACP | cytosol | 2.3.1.-, 2.3.1.179, 2.3.1.41 | salu:DC74_5495 or pfla:Pflav_008170 or src:M271_04700 or ahg:AHOG_15040 or mcz:BN45_50912 or psuu:Psuf_016380 or acy:Anacy_3151 or src:M271_39565 or src:M271_40505 or salj:SMD11_1654 or toq:HCG51_04705 or src:M271_05590 or csan:E3227_01635 or msm:MSMEG_1204 or mtj:J112_20430 | -
3-oxoacyl-[acyl-carrier-protein] synthase III, beta-ketoacyl-ACP synthase III / 3-ketoacyl-acyl carrier protein synthase III (KAS III) | Acetyl-CoA + ACP ⇌ CoA + Acetyl-ACP | cytosol | 2.3.1.179, 2.3.1.180, 2.3.1.38 | mcz:BN45_50912 or csan:E3227_01635 | -
Fatty-Acyl-Acp Hydrolase (N-C8:0) | H2O + Octanoyl-ACP ⇌ octanoate + H+ + ACP | cytosol | 3.1.2.-, 3.1.2.14 | fra:Francci3_1603 or cpas:Clopa_4832 or hhg:XM38_019620 or taz:TREAZ_2032 or sted:SPTER_12040 or cfus:CYFUS_004330 | -
Fatty-Acyl-Acp Hydrolase (N-C10:0) | H2O + Decanoyl-ACP ⇌ Decanoate + H+ + ACP | cytosol | 3.1.2.-, 3.1.2.14 | fra:Francci3_1603 or cpas:Clopa_4832 or hhg:XM38_019620 or taz:TREAZ_2032 or sted:SPTER_12040 or cfus:CYFUS_004330 | -
3.1.2.21-RXN | H2O + Dodecanoyl-ACP ⇌ ddca + H+ + ACP | cytosol | 3.1.2.14, 3.1.2.21 | fra:Francci3_1603 or cpas:Clopa_4832 or hhg:XM38_019620 or taz:TREAZ_2032 or sted:SPTER_12040 or cfus:CYFUS_004330 | -
Acyl-Coenzyme A Ligase | Palmitate + ATP + CoA → PPi + AMP + H+ + Palmitoyl-CoA | cytosol | 6.2.1.3 | noa:BKM31_00340 or mli:MULP_02113 or mmi:MMAR_3231 or mkn:MKAN_27700 or now:GBF35_07070 or sanw:G7063_08265 or anx:ACH33_13190 or teh:GKE56_01490 or mit:OCO_16450 or mfj:MFLOJ_42870 or mkn:MKAN_16565 or pus:CKA81_12605 or kal:KALB_7698 or mgi:Mflv_0027 or salf:SMD44_04790 or atm:ANT_28660 or mpa:MAP_3601 or pchi:PC41400_07750 or mnv:MNVI_19610 or bli:BL01325 or mmi:MMAR_1948 or pdr:H681_12310 or halm:FCF25_08255 or cpau:EHF44_07285 or aoi:AORI_6599 or serj:SGUI_1772 or myo:OEM_26300 or bxe:Bxe_C0867 or bmet:BMMGA3_02465 or pset:THL1_3625 or svt:SVTN_28845 or ccx:COCOR_03100 or asoc:CB4_02826 or rbm:TEF_00505 | -
Fatty-Acid Synthase | (R)-3-Hydroxyoctanoyl-[acyl-carrier protein] ⇌ (2E)-Octenoyl-[acp] + H2O | cytosol | 2.3.1.85, 2.3.1.86, 4.2.1.58 | mcz:BN45_50912 or csan:E3227_01635 | -
Trans Oct-2-Enoyl-[Acp] Reductase | NAD + Octanoyl-ACP ⇌ NADH + H+ + (2E)-Octenoyl-[acp] | cytosol | 1.3.1.9, 2.3.1.86 | mcz:BN45_50912 or csan:E3227_01635 or caba:SBC2_30110 | -
Enoyl-[Acyl-Carrier-Protein] Reductase (Nadph) (N-C8:0) | NADPH + H+ + (2E)-Octenoyl-[acp] ⇌ NADP + Octanoyl-ACP | cytosol | 1.3.1.10, 1.3.1.39, 2.3.1.85 | caba:SBC2_30110 | -
Fatty-Acid Synthase | HMA ⇌ (2E)-Tetradecenoyl-[acp] + H2O | cytosol | 2.3.1.85, 2.3.1.86, 4.2.1.59 | mcz:BN45_50912 or csan:E3227_01635 | -
C-acyltransferase(decarboxylating, oxoacyl- and enoyl-reducing) | NAD + Myristoyl-ACP ⇌ NADH + 2 H+ + (2E)-Tetradecenoyl-[acp] | cytosol | 1.3.1.9, 2.3.1.86 | mcz:BN45_50912 or csan:E3227_01635 or caba:SBC2_30110 | -
C-acyltransferase(decarboxylating, oxoacyl- and enoyl-reducing and | NADP + Myristoyl-ACP ⇌ NADPH + 2 H+ + (2E)-Tetradecenoyl-[acp] | cytosol | 1.3.1.10, 2.3.1.85 | caba:SBC2_30110 | -
Fatty-Acid Synthase | D-3-Hydroxyhexanoyl-[acp] ⇌ H2O + (2E)-Hexenoyl-[acp] | cytosol | 2.3.1.85, 2.3.1.86, 4.2.1.58 | mcz:BN45_50912 or csan:E3227_01635 | -
Trans Hex-2-Enoyl-[Acp]-Reductase | NAD + Hexanoyl-ACP ⇌ (2E)-Hexenoyl-[acp] + NADH + H+ | cytosol | 1.3.1.9, 2.3.1.86 | mcz:BN45_50912 or csan:E3227_01635 or caba:SBC2_30110 | -
Enoyl-[Acyl-Carrier-Protein] Reductase (Nadph) (N-C6:0) | NADPH + H+ + (2E)-Hexenoyl-[acp] ⇌ NADP + Hexanoyl-ACP | cytosol | 1.3.1.10, 1.3.1.39, 2.3.1.85 | caba:SBC2_30110 | -
Fatty-Acid Synthase | 2 H+ + R-3-hydroxypalmitoyl-acyl-carrierprotein- ⇌ H2O + (2E)-Hexadecenoyl-[acp] | cytosol | 2.3.1.85, 2.3.1.86, 4.2.1.61 | mcz:BN45_50912 or csan:E3227_01635 | -
2enoyl-acp reductase (c16:0) | NAD + hexadecanoyl-acp ⇌ (2E)-Hexadecenoyl-[acp] + NADH + H+ | cytosol | 1.3.1.9, 2.3.1.86 | mcz:BN45_50912 or csan:E3227_01635 or caba:SBC2_30110 | -
Hexadecanoyl-[Acyl-Carrier Protein:Malonyl-Coa | NADPH + H+ + (2E)-Hexadecenoyl-[acp] ⇌ NADP + hexadecanoyl-acp | cytosol | 1.3.1.10, 2.3.1.85 | caba:SBC2_30110 | -
Fatty-Acid Synthase | (R)-3-Hydroxydecanoyl-[acyl-carrier protein] ⇌ H2O + H+ + (2E)-Decenoyl-[acp] | cytosol | 2.3.1.85, 2.3.1.86, 4.2.1.58 | mcz:BN45_50912 or csan:E3227_01635 | -
2enoyl-acp reductase (c10:0) | NAD + Decanoyl-ACP ⇌ (2E)-Decenoyl-[acp] + NADH + 2 H+ | cytosol | 1.3.1.9, 2.3.1.86 | mcz:BN45_50912 or csan:E3227_01635 or caba:SBC2_30110 | -
Enoyl-[Acyl-Carrier-Protein] Reductase (Nadph) (N-C10:0) | NADPH + 2 H+ + (2E)-Decenoyl-[acp] ⇌ NADP + Decanoyl-ACP | cytosol | 1.3.1.10, 2.3.1.85 | caba:SBC2_30110 | -
Crotonoyl-[Acyl-Carrier-Protein] Hydratase | (R)-3-Hydroxybutanoyl-[acyl-carrier protein] ⇌ H2O + But-2-enoyl-[acyl-carrier protein] | cytosol | 4.2.1.58 | mcz:BN45_50912 or csan:E3227_01635 | -
2enoyl-acp reductase (c4:0) | NAD + Butyryl-ACP ⇌ But-2-enoyl-[acyl-carrier protein] + NADH + 2 H+ | cytosol | 1.3.1.9, 2.3.1.86 | mcz:BN45_50912 or csan:E3227_01635 or caba:SBC2_30110 | -
Enoyl-[Acyl-Carrier-Protein] Reductase (Nadph) (N-C4:0) | NADPH + 2 H+ + But-2-enoyl-[acyl-carrier protein] ⇌ NADP + Butyryl-ACP | cytosol | 1.3.1.10 | caba:SBC2_30110 | -
Fatty-Acid Synthase | D-3-Hydroxydodecanoyl-[acp] ⇌ H2O + (2E)-Dodecenoyl-[acp] | cytosol | 2.3.1.85, 2.3.1.86, 4.2.1.58 | mcz:BN45_50912 or csan:E3227_01635 | -
Trans Dodec-2-Enoyl-[Acp] Reductase | NAD + Dodecanoyl-ACP ⇌ (2E)-Dodecenoyl-[acp] + NADH + 2 H+ | cytosol | 1.3.1.9, 2.3.1.86 | mcz:BN45_50912 or csan:E3227_01635 or caba:SBC2_30110 | -
Enoyl-[Acyl-Carrier-Protein] Reductase (Nadph) (N-C12:0) | NADPH + 2 H+ + (2E)-Dodecenoyl-[acp] ⇌ NADP + Dodecanoyl-ACP | cytosol | 1.3.1.10, 1.3.1.39, 2.3.1.85 | caba:SBC2_30110 | -
ACCOACr | ATP + Acetyl-CoA + H2CO3 → ADP + Phosphate + H+ + Malonyl-CoA | cytosol | 6.4.1.2 | mtu:Rv2247 or mcx:BN42_41343 or esj:SJ05684_b54500 or mkn:MKAN_05620 or rbm:TEF_07015 or pmt:PMT_0534 or mdu:MDUV_27590 | -

Genes: mir:OCQ_27220, mkn:MKAN_15770, mcz:BN45_50912, mmi:MMAR_5288, sacg:FDZ84_06455, spha:D3Y57_03255, play:DNR44_017515, orm:HTY61_00400, mli:MULP_05306, hqi:H9L05_06265, mmal:CKJ54_03775, dwd:DSCW_59070, dwd:DSCW_59060, osg:BST96_13810, ssan:NX02_03085, mrh:MycrhN_3937, mrd:Mrad2831_1897, hsn:DV733_04320, rhod:AOT96_05900, blas:BSY18_2734, pko:PKOR_18575, sma:SAVERM_7259, amn:RAM_07280, bja:bll1230, rer:RER_51740, hsw:Hsw_3053, mnv:MNVI_02970, brw:GOP56_10450, aba:Acid345_0265, mmi:MMAR_4927, mkn:MKAN_16780, csan:E3227_01635, amd:AMED_4941, mav:MAV_1572, bsd:BLASA_4409, sus:Acid_2442, mgi:Mflv_2071, bpy:Bphyt_0979, psyh:D0S48_15960, orm:HTY61_08155, nno:NONO_c04040, mcx:BN42_20393, mkn:MKAN_03335, salu:DC74_5495, pfla:Pflav_008170, src:M271_04700, ahg:AHOG_15040, psuu:Psuf_016380, acy:Anacy_3151, src:M271_39565, src:M271_40505, salj:SMD11_1654, toq:HCG51_04705, src:M271_05590, msm:MSMEG_1204, mtj:J112_20430, noa:BKM31_00340, mli:MULP_02113, mmi:MMAR_3231, mkn:MKAN_27700, now:GBF35_07070, sanw:G7063_08265, anx:ACH33_13190, teh:GKE56_01490, mit:OCO_16450, mfj:MFLOJ_42870, mkn:MKAN_16565, pus:CKA81_12605, kal:KALB_7698, mgi:Mflv_0027, salf:SMD44_04790, atm:ANT_28660, mpa:MAP_3601, pchi:PC41400_07750, mnv:MNVI_19610, bli:BL01325, mmi:MMAR_1948, pdr:H681_12310, halm:FCF25_08255, cpau:EHF44_07285, aoi:AORI_6599, serj:SGUI_1772, myo:OEM_26300, bxe:Bxe_C0867, bmet:BMMGA3_02465, pset:THL1_3625, svt:SVTN_28845, ccx:COCOR_03100, asoc:CB4_02826, rbm:TEF_00505, caba:SBC2_30110, fra:Francci3_1603, cpas:Clopa_4832, hhg:XM38_019620, taz:TREAZ_2032, sted:SPTER_12040, cfus:CYFUS_004330, mtu:Rv2247, mcx:BN42_41343, esj:SJ05684_b54500, mkn:MKAN_05620, rbm:TEF_07015, pmt:PMT_0534, mdu:MDUV_27590

Subsystem: Fatty acid biosynthesis